One subsystem of EMBL GEMs Parasaccharibacter apium G7 7 3c, a genome-scale metabolic model of Parasaccharibacter apium G7 7 3c: 13 reactions and 11 genes.
The model file names no subsystems; reactions are grouped by the subsystem or pathway that their identifiers have in BiGG, VMH, KEGG or MetaCyc, so a group may be only a fragment of its pathway.

1. Sedoheptulose 1,7-bisphosphate D-glyceraldehyde-3-phosphate-lyase, EC 4.1.2.13
   Sedoheptulose 1,7-bisphosphate <-> Dihydroxyacetone phosphate + D-Erythrose 4-phosphate  (cytosol)
   Genes: WP_081563431.1

2. Transaldolase, EC 2.2.1.2
   Glyceraldehyde 3-phosphate + Sedoheptulose 7-phosphate <-> D-Erythrose 4-phosphate + D-Fructose 6-phosphate  (cytosol)
   Genes: WP_081562947.1

3. Transketolase, EC 2.2.1.1
   D-Erythrose 4-phosphate + D-Xylulose 5-phosphate <-> D-Fructose 6-phosphate + Glyceraldehyde 3-phosphate  (cytosol)
   Genes: WP_081562946.1

4. Transketolase, EC 2.2.1.1
   Alpha-D-Ribose 5-phosphate + D-Xylulose 5-phosphate <-> Glyceraldehyde 3-phosphate + Sedoheptulose 7-phosphate  (cytosol)
   Genes: WP_081562946.1

5. Glucose 6-phosphate dehydrogenase, EC 1.1.1.49
   D-Glucose 6-phosphate + NADP+ <-> 6-phospho-D-glucono-1,5-lactone + H+ + NADPH  (cytosol)
   Genes: WP_043561077.1

6. 6-phosphogluconolactonase, EC 3.1.1.31
   6-phospho-D-glucono-1,5-lactone + H2O -> 6-Phospho-D-gluconate + H+  (cytosol)
   Genes: WP_043560822.1 or WP_081563215.1

7. 6-phosphogluconate dehydratase, EC 4.2.1.12
   6-Phospho-D-gluconate -> 2-Dehydro-3-deoxy-D-gluconate 6-phosphate + H2O  (cytosol)
   Genes: WP_081562707.1

8. 2-dehydro-3-deoxy-phosphogluconate aldolase, EC 4.1.2.55
   2-Dehydro-3-deoxy-D-gluconate 6-phosphate -> Glyceraldehyde 3-phosphate + Pyruvate  (cytosol)
   Genes: WP_043558277.1

9. Phosphogluconate dehydrogenase, EC 1.1.1.44
   6-Phospho-D-gluconate + NADP+ -> CO2 + NADPH + D-Ribulose 5-phosphate  (cytosol)
   Genes: WP_043560825.1

10. Ribulose 5-phosphate 3-epimerase, EC 5.1.3.1
   D-Ribulose 5-phosphate <-> D-Xylulose 5-phosphate  (cytosol)
   Genes: WP_081562568.1

11. Ribose-5-phosphate isomerase, EC 5.3.1.6
   Alpha-D-Ribose 5-phosphate <-> D-Ribulose 5-phosphate  (cytosol)
   Genes: WP_043560820.1

12. Glucose 6 phosphate isomerase, EC 5.3.1.9
   D-Glucose 6-phosphate <-> Beta D glucose 6 phosphate  (cytosol)

13. Beta-D-Glucose-6-phosphate NADP+ 1-oxoreductase, EC 1.1.1.49
   NADP+ + Beta D glucose 6 phosphate -> 6-phospho-D-glucono-1,5-lactone + H+ + NADPH  (cytosol)
   Genes: WP_043561077.1

Subsystem: Pentose phosphate pathway